Chlorocyclohexane and chlorobenzene degradation - Dechloromonas denitrificans
KEGG pathway dden00361
Organism: Dechloromonas denitrificans (Prokaryotes > Bacteria > Betaproteobacteria > Dechloromonas)
Derived from the reference map by orthology, which does not show that the pathway is active here.
Class: Metabolism > Xenobiotics biodegradation and metabolism

Benzene degradation, benzene => catechol (module M00548, complete in this genome)
1) Benzene => Phenol. Benzene + Oxygen + NADH + H+ <=> Phenol + NAD+ + H2O (R10042, EC 1.14.13.244). Catalysed by phenol/toluene 2-monooxygenase (NADH) P3/A3: KI615_16930; phenol/toluene 2-monooxygenase (NADH) P1/A1: KI615_16940; phenol/toluene 2-monooxygenase (NADH) P2/A2: KI615_16935; phenol/toluene 2-monooxygenase (NADH) P4/A4: KI615_16925; phenol/toluene 2-monooxygenase (NADH) P5/A5: KI615_16920; phenol/toluene 2-monooxygenase (NADH) P0/A0: KI615_16945.
2) Phenol => Catechol. Phenol + Oxygen + NADH + H+ <=> Catechol + NAD+ + H2O (R10043, EC 1.14.13.244). Catalysed by phenol/toluene 2-monooxygenase (NADH) P3/A3: KI615_16930; phenol/toluene 2-monooxygenase (NADH) P1/A1: KI615_16940; phenol/toluene 2-monooxygenase (NADH) P2/A2: KI615_16935; phenol/toluene 2-monooxygenase (NADH) P4/A4: KI615_16925; phenol/toluene 2-monooxygenase (NADH) P5/A5: KI615_16920; phenol/toluene 2-monooxygenase (NADH) P0/A0: KI615_16945.

Further reactions
  2,5-Dichloro-carboxymethylenebut-2-en-4-olide => 2,5-Dichloro-4-oxohex-2-enedioate. 2,5-Dichloro-carboxymethylenebut-2-en-4-olide + H2O <=> 2,5-Dichloro-4-oxohex-2-enedioate (R06835, EC 3.1.1.45). Catalysed by carboxymethylenebutenolidase: KI615_01090.
  Chloroacetic acid => Glycolate. Chloroacetic acid + H2O <=> Glycolate + Hydrochloric acid (R05287, EC 3.8.1.2). Catalysed by 2-haloacid dehalogenase: KI615_15765.
  cis-2-Chloro-4-carboxymethylenebut-2-en-1,4-olide => 2-Chloromaleylacetate. cis-2-Chloro-4-carboxymethylenebut-2-en-1,4-olide + H2O <=> 2-Chloromaleylacetate (R05511, EC 3.1.1.45). Catalysed by carboxymethylenebutenolidase: KI615_01090.
  trans-4-Carboxymethylenebut-2-en-4-olide => 2-Maleylacetate. trans-4-Carboxymethylenebut-2-en-4-olide + H2O <=> 2-Maleylacetate (R06838, EC 3.1.1.45). Catalysed by carboxymethylenebutenolidase: KI615_01090.
  cis-4-Carboxymethylenebut-2-en-4-olide => 2-Maleylacetate. cis-4-Carboxymethylenebut-2-en-4-olide + H2O <=> 2-Maleylacetate (R03893, EC 3.1.1.45). Catalysed by carboxymethylenebutenolidase: KI615_01090.
  Protoanemonin => cis-Acetylacrylate. Protoanemonin + H2O <=> cis-Acetylacrylate (R05510, EC 3.1.1.45). Catalysed by carboxymethylenebutenolidase: KI615_01090.
  4-Chlorocatechol => 5-Chloro-2-hydroxymuconic semialdehyde. 4-Chlorocatechol + Oxygen <=> 5-Chloro-2-hydroxymuconic semialdehyde (R05406, EC 1.13.11.2). Catalysed by catechol 2,3-dioxygenase: KI615_11370, KI615_16905, KI615_17050.
  2,3,5-Trichlorodienelactone => 2,3,5-Trichloromaleylacetate. 2,3,5-Trichlorodienelactone + H2O <=> 2,3,5-Trichloromaleylacetate (R09136, EC 3.1.1.45). Catalysed by carboxymethylenebutenolidase: KI615_01090.

Modules complete in this genome
  Benzene degradation, benzene => catechol (M00548)
